# Cell cycle organisation > cell cycle control > cyclin-dependent regulation > cyclin-dependent protein kinase complex

Organism: Sorghum bicolor
Source: MapMan bin assignment (PLAZA 5.0)

Cell cycle organisation > cell cycle control > cyclin-dependent regulation > cyclin-dependent protein kinase complex > catalytic component CDKA (2):
- LOC8059476 (cell division control protein 2 homolog)
- LOC8068271 (cyclin-dependent kinase A-2)

Cell cycle organisation > cell cycle control > cyclin-dependent regulation > cyclin-dependent protein kinase complex > catalytic component CDKB (3):
LOC8055162 LOC8058453 LOC8067161

Cell cycle organisation > cell cycle control > cyclin-dependent regulation > cyclin-dependent protein kinase complex > catalytic component CDKC (3):
Sobic.001G107500, LOC8076846, LOC8077891

Cell cycle organisation > cell cycle control > cyclin-dependent regulation > cyclin-dependent protein kinase complex > catalytic component CDKD (1):
LOC8076855

Cell cycle organisation > cell cycle control > cyclin-dependent regulation > cyclin-dependent protein kinase complex > catalytic component CDKE (1):
LOC8086278

Cell cycle organisation > cell cycle control > cyclin-dependent regulation > cyclin-dependent protein kinase complex > catalytic component CDKF (1):
- LOC8085371 (cyclin-dependent kinase F-1)

Cell cycle organisation > cell cycle control > cyclin-dependent regulation > cyclin-dependent protein kinase complex > catalytic component CDKG (2):
LOC110436093, LOC8072422

Cell cycle organisation > cell cycle control > cyclin-dependent regulation > cyclin-dependent protein kinase complex > scaffolding component CKS (1):
LOC8080563

Identifier: 13.1.1.2
Parent bin: Cell cycle organisation > cell cycle control > cyclin-dependent regulation
Child terms with annotated genes: Cell cycle organisation > cell cycle control > cyclin-dependent regulation > cyclin-dependent protein kinase complex > catalytic component CDKA (2); Cell cycle organisation > cell cycle control > cyclin-dependent regulation > cyclin-dependent protein kinase complex > catalytic component CDKB (3); Cell cycle organisation > cell cycle control > cyclin-dependent regulation > cyclin-dependent protein kinase complex > catalytic component CDKC (3); Cell cycle organisation > cell cycle control > cyclin-dependent regulation > cyclin-dependent protein kinase complex > catalytic component CDKD (1); Cell cycle organisation > cell cycle control > cyclin-dependent regulation > cyclin-dependent protein kinase complex > catalytic component CDKE (1); Cell cycle organisation > cell cycle control > cyclin-dependent regulation > cyclin-dependent protein kinase complex > catalytic component CDKF (1); Cell cycle organisation > cell cycle control > cyclin-dependent regulation > cyclin-dependent protein kinase complex > catalytic component CDKG (2); Cell cycle organisation > cell cycle control > cyclin-dependent regulation > cyclin-dependent protein kinase complex > scaffolding component CKS (1)
